AMP biosynthesis via de novo pathway in Pararhizobium antarcticum

Class: Purine metabolism. Proteins placed by automatic annotation (unreviewed entries).

Sub-pathway: AMP from IMP
Step 1 of 2: adenylosuccinate synthase (EC 6.3.4.4). Genes: purA (AX760_05820, A0A657LP21)
  IMP + L-aspartate + GTP = N(6)-(1,2-dicarboxyethyl)-AMP + GDP + phosphate + 2 H(+) [RHEA:15753]
Step 2 of 2: adenylosuccinate lyase (EC 4.3.2.2). Genes: AX760_04980 (A0A657LPH3)
  (2S)-2-[5-amino-1-(5-phospho-beta-D-ribosyl)imidazole-4-carboxamido]succinate = 5-amino-1-(5-phospho-beta-D-ribosyl)imidazole-4-carboxamide + fumarate [RHEA:23920]
  N(6)-(1,2-dicarboxyethyl)-AMP = fumarate + AMP [RHEA:16853]
